L-phenylalanine biosynthesis in Streptomyces tirandamycinicus

Class: Amino-acid biosynthesis. Proteins placed by automatic annotation (unreviewed entries).

Sub-pathway: phenylpyruvate from prephenate
Step 1 of 1: prephenate dehydratase (EC 4.2.1.51). Genes: DDW44_14720 (A0A2S1SU04)
  prephenate + H(+) = 3-phenylpyruvate + CO2 + H2O [RHEA:21648]
